Pathway: Carbon fixation in photosynthetic organisms - Ralstonia insidiosa
KEGG pathway rin00710
Organism: Ralstonia insidiosa (Prokaryotes > Bacteria > Betaproteobacteria > Ralstonia)
The steps and any description are KEGG's general ones. This genome's genes are matched to them by orthology.
Class: Metabolism > Energy metabolism

[CAM (Crassulacean acid metabolism), dark (module M00168, complete in this genome)]
1) Phosphoenolpyruvate + CO2 => Oxaloacetate. Orthophosphate + Oxaloacetate <=> H2O + Phosphoenolpyruvate + CO2 (R00345, EC 4.1.1.31). Catalysed by phosphoenolpyruvate carboxylase: ACS15_2600.
2) Oxaloacetate => (S)-Malate. (S)-Malate + NAD+ <=> Oxaloacetate + NADH + H+ (R00342, EC 1.1.1.37). Catalysed by malate dehydrogenase: mdh (ACS15_1169).

[Reductive pentose phosphate cycle (Calvin cycle) (module M00165, partly present)]
1) CO2 + D-Ribulose 1,5-bisphosphate => 3-Phospho-D-glycerate. Reaction R00024. No gene is listed for this step.
2) 3-Phospho-D-glycerate => 3-Phospho-D-glyceroyl phosphate. ATP + 3-Phospho-D-glycerate <=> ADP + 3-Phospho-D-glyceroyl phosphate (R01512, EC 2.7.2.3). Catalysed by phosphoglycerate kinase: ACS15_0609.
3) 3-Phospho-D-glyceroyl phosphate => D-Glyceraldehyde 3-phosphate. D-Glyceraldehyde 3-phosphate + Orthophosphate + NAD+ <=> 3-Phospho-D-glyceroyl phosphate + NADH + H+ (R01061, EC 1.2.1.12). Catalysed by glyceraldehyde 3-phosphate dehydrogenase (phosphorylating): gap (ACS15_3031).
4) D-Glyceraldehyde 3-phosphate <=> Glycerone phosphate (R01015, EC 5.3.1.1). Catalysed by triosephosphate isomerase (TIM): tpiA (ACS15_1099).
5) D-Glyceraldehyde 3-phosphate + Glycerone phosphate => D-Fructose 1,6-bisphosphate. D-Fructose 1,6-bisphosphate <=> Glycerone phosphate + D-Glyceraldehyde 3-phosphate (R01068, EC 4.1.2.13). Catalysed by fructose-bisphosphate aldolase, class II: fba (ACS15_0611).
6) D-Fructose 1,6-bisphosphate => D-Fructose 6-phosphate. D-Fructose 1,6-bisphosphate + H2O <=> D-Fructose 6-phosphate + Orthophosphate (R00762, EC 3.1.3.11). Catalysed by fructose-1,6-bisphosphatase I: ACS15_1047.
7) D-Fructose 6-phosphate + D-Glyceraldehyde 3-phosphate <=> D-Erythrose 4-phosphate + D-Xylulose 5-phosphate (R01067, EC 2.2.1.1). Catalysed by transketolase: tkt (ACS15_3032).
8) D-Erythrose 4-phosphate + Glycerone phosphate => Sedoheptulose 1,7-bisphosphate. Sedoheptulose 1,7-bisphosphate <=> Glycerone phosphate + D-Erythrose 4-phosphate (R01829, EC 4.1.2.13). Catalysed by fructose-bisphosphate aldolase, class II: fba.
9) From the product of step 7: D-Erythrose 4-phosphate + D-Fructose 6-phosphate => Sedoheptulose 7-phosphate + D-Glyceraldehyde 3-phosphate. Sedoheptulose 7-phosphate + D-Glyceraldehyde 3-phosphate <=> D-Erythrose 4-phosphate + D-Fructose 6-phosphate (R08575, EC 2.2.1.2). Catalysed by transaldolase: tal (ACS15_2134).
10) From the product of step 8: Sedoheptulose 1,7-bisphosphate => Sedoheptulose 7-phosphate. Reaction R01845. No gene is listed for this step.
11) Sedoheptulose 7-phosphate + D-Glyceraldehyde 3-phosphate <=> D-Ribose 5-phosphate + D-Xylulose 5-phosphate (R01641, EC 2.2.1.1). Catalysed by transketolase: tkt.
12) D-Ribose 5-phosphate <=> D-Ribulose 5-phosphate (R01056, EC 5.3.1.6). Catalysed by ribose 5-phosphate isomerase A: rpiA (ACS15_2133).
13) From the product of step 11: D-Xylulose 5-phosphate => D-Ribulose 5-phosphate. D-Ribulose 5-phosphate <=> D-Xylulose 5-phosphate (R01529, EC 5.1.3.1). Catalysed by ribulose-phosphate 3-epimerase: rpe (ACS15_3186).
14) D-Ribulose 5-phosphate => D-Ribulose 1,5-bisphosphate. Reaction R01523. No gene is listed for this step.

[Further reactions]
- (S)-Malate <=> Pyruvate + CO2. (S)-Malate + NADP+ <=> Pyruvate + CO2 + NADPH + H+ (R00216, EC 1.1.1.40). Catalysed by malate dehydrogenase (oxaloacetate-decarboxylating)(NADP+): ACS15_1050, ACS15_3051.

[Modules complete in this genome]
- CAM (Crassulacean acid metabolism), dark (M00168)
